# Toll-like receptor signaling pathway - Astyanax mexicanus (Mexican tetra)
KEGG pathway amex04620
Organism: Astyanax mexicanus (Mexican tetra) (Eukaryotes > Animals > Fishes > Characiformes)
Derived from the reference map by orthology, which does not show that the pathway is active here.
Class: Organismal Systems > Immune system

Specific families of pattern recognition receptors are responsible for detecting microbial pathogens and generating innate immune responses. Toll-like receptors (TLRs) are membrane-bound receptors identified as homologs of Toll in Drosophila. Mammalian TLRs are expressed on innate immune cells, such as macrophages and dendritic cells, and respond to the membrane components of Gram-positive or Gram-negative bacteria. Pathogen recognition by TLRs provokes rapid activation of innate immunity by inducing production of proinflammatory cytokines and upregulation of costimulatory molecules. TLR signaling pathways are separated into two groups: a MyD88-dependent pathway that leads to the production of proinflammatory cytokines with quick activation of NF-{kappa}B and MAPK, and a MyD88-independent pathway associated with the induction of IFN-beta and IFN-inducible genes, and maturation of dendritic cells with slow activation of NF-{kappa}B and MAPK.

## Interactions and regulation (reference wiring, genes placed by orthology)
* Key: -> activation, -| inhibition, => induced expression, =| repressed expression, --- binding, -+- dissociation, ..> indirect effect, -/- lost interaction, ... state change.
* tlr1 --- tlr2/tlr18/103045101 [TLR2]
* tlr2/tlr18/103045101 [TLR2] -> rac1b group (rac1b, rac1a, 111194918 [RAC1], 111192980 [RAC1], 103023232 [RAC1]); the complex of myd88 + tollip + 111190370 [TIRAP]
* rac1b group -> pik3cd group (pik3cd, pik3ca, pik3cb, pik3r3a, pik3r3b, pik3r1, zgc:158659, 111190801 [PIK3R1_2_3])
* pik3cd group -> akt1 group (akt1, akt2, akt3b, akt3a, 103026930 [AKT]) (indirect effect)
* akt1 group -> nfkb1/rela (indirect effect)
* nfkb1/rela => tnfa; 103026214 [IL1B]/111194997 [IL1B]; il6; zmp:0000001127 group (zmp:0000001127, il12a, il12ba, il12bb, il12b2); cxcl8a group (cxcl8a, cxcl13, 103036120 [IL8], 103036419 [IL8], 103036716 [IL8]); 111191210 [CCL3]
* myd88 -> fadd; the complex of irak1 + irak4
* fadd -> casp22 group (casp22, casp8, casp10, 103036076 [CASP8])
* the complex of irak1 + irak4 -> traf6
* traf6 -> map3k7; irf5
* map3k7 -> ikbkb; map2k6; map2k4a/map2k4b/map2k7 (phosphorylation)
* ikbkb phosphorylates nfkbiaa/nfkbiab
* nfkbiaa/nfkbiab -| nfkb1/rela
* map2k4a/map2k4b/map2k7 phosphorylates mapk10 group (mapk10, mapk8b, mapk9, mapk8a)
* mapk10 group phosphorylates fosaa group (fosaa, fosab, fosl1b, june, jun, si:ch211-153j24.3)
* fosaa group => tnfa; 103026214 [IL1B]/111194997 [IL1B]; il6; zmp:0000001127 group; cxcl8a group; 111191210 [CCL3]
* map2k6 phosphorylates mapk11 group (mapk11, mapk12b, mapk14a, mapk14b, mapk13, mapk12a, zgc:171775)
* mapk11 group -> fosaa group
* irf5 => tnfa; 103026214 [IL1B]/111194997 [IL1B]; il6; zmp:0000001127 group; cxcl8a group; 111191210 [CCL3]; 103031198 [IFNA]/111197617 [IFNA]/111196927 [IFNA]
* the complex of myd88 + 111190370 [TIRAP] -> traf6
* tab1 --- tab2; map3k7
* the complex of ikbkb + chuk + ikbkg -> nfkb1
* 111196020 [TLR4] group (111196020 [TLR4], 111196037 [TLR4], 103039990 [TLR4], 111195965 [TLR4]) -> myd88
* 103047589 [TLR5] -> myd88
* ripk1l -| traf6
* map3k8 -| nfkb1
* map3k8 phosphorylates map2k1/map2k2b
* map2k1/map2k2b phosphorylates mapk3/mapk1
* mapk3/mapk1 -> fosaa group
* tlr9 -> myd88
* myd88 -> irak1
* tlr3 -> ticam1
* ticam1 -> traf3; the complex of traf6 + ripk1l
* the complex of traf6 + ripk1l -> map3k7
* traf3 -> the complex of tbk1 + ikbke
* the complex of tbk1 + ikbke -> irf7; irf3 (phosphorylation)
* irf7 => 103031198 [IFNA]/111197617 [IFNA]/111196927 [IFNA]
* irf3 => cd40; 103022049 [CD80]; 103028720 [CXCL10]; 103027159 [CXCL11] group (103027159 [CXCL11], 103027450 [CXCL11], 103028100 [CXCL11], 107197135 [CXCL11]); cxcl20/cxcl-c13b
* tlr7/tlr8b/103027915 [TLR8] --- myd88
* irak4 --- traf6
* irak4 -> irak1 (phosphorylation)
* irak1 -> irf7 (phosphorylation)
* traf6 -> irf7 (phosphorylation)
* chuk phosphorylates irf7
* 103031198 [IFNA]/111197617 [IFNA]/111196927 [IFNA] -> crfb2
* crfb2 -> jak1/103044144 [JAK1]; tyk2
* tyk2 -> the complex of irf9 + stat2 + stat1a/stat1b/111194953 [STAT1]
* the complex of irf9 + stat2 + stat1a/stat1b/111194953 [STAT1] => 103028720 [CXCL10]; 103027159 [CXCL11] group
* jak1/103044144 [JAK1] -> the complex of irf9 + stat2 + stat1a/stat1b/111194953 [STAT1]
* stat1a/stat1b/111194953 [STAT1] => cxcl20/cxcl-c13b

## Genes
* tlr1 (103028197): toll-like receptor 6 [K05398]
* 103045101: toll-like receptor 2 type-2 [K10159]
* tlr2 (103044794): toll-like receptor 2 [K10159]
* tlr18 (103042489): toll-like receptor 18 [K10159]
* tlr3 (103034769): toll-like receptor 3 [K05401]
* 111196020: toll-like receptor 4 [K10160]
* 111196037: toll-like receptor 4 isoform X1 [K10160]
* 103039990: toll-like receptor 4 [K10160]
* 111195965: toll-like receptor 4 [K10160]
* 103047589: toll-like receptor 5 [K10168]
* tlr7 (103027598): toll-like receptor 7 [K05404]
* 103027915: toll-like receptor 8 [K10170]
* tlr8b (103023350): toll-like receptor 8 [K10170]
* ctsk (103044235): cathepsin K [K01371; EC 3.4.22.38]
* tlr9 (103036522): toll-like receptor 9 [K10161]
* 111194918: ras-related C3 botulinum toxin substrate 1-like [K04392]
* rac1b (111192975): ras-related C3 botulinum toxin substrate 1b isoform X1 [K04392]
* 111192980: ras-related C3 botulinum toxin substrate 1-like [K04392]
* 103023232: ras-related protein Rac1-like [K04392]
* rac1a (103034053): ras-related C3 botulinum toxin substrate 1 [K04392]
* zgc:158659 (103032909): phosphatidylinositol 4,5-bisphosphate 3-kinase catalytic subunit alpha isoform [K00922; EC 2.7.1.153]
* pik3cd (103045036): phosphatidylinositol 4,5-bisphosphate 3-kinase catalytic subunit delta isoform [K00922; EC 2.7.1.153]
* pik3ca (103041606): phosphatidylinositol 4,5-bisphosphate 3-kinase catalytic subunit alpha isoform [K00922; EC 2.7.1.153]
* pik3cb (103022173): phosphatidylinositol 4,5-bisphosphate 3-kinase catalytic subunit beta isoform [K00922; EC 2.7.1.153]
* 111190801: LOW QUALITY PROTEIN: phosphatidylinositol 3-kinase regulatory subunit gamma-like [K02649]
* pik3r3a (103035767): phosphatidylinositol 3-kinase regulatory subunit gamma-like [K02649]
* pik3r3b (103029972): phosphoinositide-3-kinase, regulatory subunit 3b (gamma) isoform X1 [K02649]
* pik3r1 (103046618): phosphatidylinositol 3-kinase regulatory subunit alpha isoform X1 [K02649]
* akt1 (103040659): RAC-alpha serine/threonine-protein kinase [K04456; EC 2.7.11.1]
* 103026930: RAC serine/threonine-protein kinase [K04456; EC 2.7.11.1]
* akt2 (103023390): RAC-beta serine/threonine-protein kinase [K04456; EC 2.7.11.1]
* akt3b (103040186): RAC-gamma serine/threonine-protein kinase [K04456; EC 2.7.11.1]
* akt3a (103024575): RAC-gamma serine/threonine-protein kinase [K04456; EC 2.7.11.1]
* tollip (103030622): toll-interacting protein [K05402]
* myd88 (103044166): myeloid differentiation primary response protein MyD88 [K04729]
* 111190370: toll/interleukin-1 receptor domain-containing adapter protein [K05403]
* fadd (103022073): protein FADD [K02373]
* casp22 (103021896): caspase-8-like [K04398; EC 3.4.22.61]
* 103036076: caspase-7 [K04398; EC 3.4.22.61]
* casp8 (103036379): caspase-8 [K04398; EC 3.4.22.61]
* casp10 (103037118): caspase-8 isoform X1 [K04398; EC 3.4.22.61]
* irak4 (103046249): interleukin-1 receptor-associated kinase 4 [K04733; EC 2.7.11.1]
* irak1 (103044222): interleukin-1 receptor-associated kinase 1 [K04730; EC 2.7.11.1]
* traf6 (103021325): TNF receptor-associated factor 6 [K03175; EC 2.3.2.27]
* tab1 (103038577): TGF-beta-activated kinase 1 and MAP3K7-binding protein 1 [K04403]
* tab2 (103032786): TGF-beta-activated kinase 1 and MAP3K7-binding protein 2 isoform X1 [K04404]
* map3k7 (103039333): mitogen-activated protein kinase kinase kinase 7 isoform X1 [K04427; EC 2.7.11.25]
* ikbkg (103043929): NF-kappa-B essential modulator isoform X1 [K07210]
* chuk (103033415): inhibitor of nuclear factor kappa-B kinase subunit alpha [K04467; EC 2.7.11.10]
* ikbkb (103040024): inhibitor of nuclear factor kappa-B kinase subunit beta [K07209; EC 2.7.11.10]
* nfkbiaa (103038271): nuclear factor of kappa light polypeptide gene enhancer in B-cells inhibitor, alpha a [K04734]
* nfkbiab (103043190): nuclear factor of kappa light polypeptide gene enhancer in B-cells inhibitor, alpha b [K04734]
* nfkb1 (103038869): nuclear factor NF-kappa-B p105 subunit [K02580]
* rela (103032041): transcription factor p65 isoform X1 [K04735]
* map3k8 (103031259): mitogen-activated protein kinase kinase kinase 8 [K04415; EC 2.7.11.25]
* map2k1 (103028644): dual specificity mitogen-activated protein kinase kinase 1 [K04368; EC 2.7.12.2]
* map2k2b (103030512): dual specificity mitogen-activated protein kinase kinase 2b [K04369; EC 2.7.12.2]
* mapk3 (103041389): mitogen-activated protein kinase 3 [K04371; EC 2.7.11.24]
* mapk1 (103047585): mitogen-activated protein kinase 1 [K04371; EC 2.7.11.24]
* map2k6 (111191499): dual specificity mitogen-activated protein kinase kinase 6 isoform X1 [K04433; EC 2.7.12.2]
* map2k4a (103045018): dual specificity mitogen-activated protein kinase kinase 4a isoform X1 [K04430; EC 2.7.12.2]
* map2k4b (103042940): dual specificity mitogen-activated protein kinase kinase 4b isoform X1 [K04430; EC 2.7.12.2]
* map2k7 (103024363): dual specificity mitogen-activated protein kinase kinase 7 isoform X1 [K04431; EC 2.7.12.2]
* mapk11 (103035641): mitogen-activated protein kinase 11 [K04441; EC 2.7.11.24]
* mapk12b (103035956): mitogen-activated protein kinase 12b [K04441; EC 2.7.11.24]
* mapk14a (103046996): mitogen-activated protein kinase 14A isoform X1 [K04441; EC 2.7.11.24]
* mapk14b (103028137): mitogen-activated protein kinase 14B isoform X1 [K04441; EC 2.7.11.24]
* zgc:171775 (103042110): STKc_p38 domain-containing protein [K04441; EC 2.7.11.24]
* mapk13 (103043112): mitogen-activated protein kinase 13 [K04441; EC 2.7.11.24]
* mapk12a (103040333): mitogen-activated protein kinase 12 [K04441; EC 2.7.11.24]
* mapk10 (103043065): mitogen-activated protein kinase 10 isoform X1 [K04440; EC 2.7.11.24]
* mapk8b (103040580): mitogen-activated protein kinase 8 isoform X1 [K04440; EC 2.7.11.24]
* mapk9 (103035319): mitogen-activated protein kinase 9 isoform X1 [K04440; EC 2.7.11.24]
* mapk8a (103034138): mitogen-activated protein kinase 8 isoform X3 [K04440; EC 2.7.11.24]
* june (103021920): junE proto-oncogene, AP-1 transcription factor subunit [K04448]
* jun (103026868): transcription factor AP-1 [K04448]
* fosaa (103036705): protein c-Fos [K04379]
* fosab (103043278): v-fos FBJ murine osteosarcoma viral oncogene homolog Ab [K04379]
* fosl1b (107197750): protein c-Fos [K04379]
* si:ch211-153j24.3 (103042954): protein c-Fos [K04379]
* tnfa (103032568): tumor necrosis factor a (TNF superfamily, member 2) [K03156]
* 103026214: interleukin-1 beta-like [K04519]
* 111194997: interleukin-1 beta-like [K04519]
* il6 (111191914): interleukin-6 [K05405]
* zmp:0000001127 (107197652): interleukin-12 subunit alpha-like [K05406]
* il12a (103025849): interleukin-12 subunit alpha [K05406]
* il12ba (103041682): interleukin-12 subunit beta [K05425]
* il12bb (103036896): interleukin-12 subunit beta-like [K05425]
* il12b2 (103028022): uncharacterized protein LOC103028022 [K05425]
* 103036120: interleukin-8-like [K10030]
* cxcl8a (103026712): interleukin-8 [K10030]
* 103036419: interleukin-8-like [K10030]
* 103036716: interleukin-8-like [K10030]
* cxcl13 (103029988): C-X-C motif chemokine 13 [K10030]
* 111191210: C-C motif chemokine 3-like [K05408]
* ticam1 (103030647): TIR domain-containing adapter molecule 1 [K05842]
* ripk1l (103045920): receptor-interacting serine/threonine-protein kinase 1 [K02861; EC 2.7.11.1]
* irf5 (103026301): interferon regulatory factor 5 [K09446]
* irf7 (103045043): interferon regulatory factor 7 isoform X1 [K09447]
* ikbke (103047687): inhibitor of nuclear factor kappa-B kinase subunit epsilon [K07211; EC 2.7.11.10]
* tbk1 (103023014): serine/threonine-protein kinase TBK1 isoform X1 [K05410; EC 2.7.11.10]
* traf3 (103023640): LOW QUALITY PROTEIN: TNF receptor-associated factor 3 [K03174]
* irf3 (103032028): interferon regulatory factor 3-like [K05411]
* cd40 (111194086): tumor necrosis factor receptor superfamily member 5-like isoform X1 [K03160]
* 103022049: T-lymphocyte activation antigen CD80-like [K05412]
* 103031198: interferon a3-like [K05414]
* 111197617: interferon alpha-1-like [K05414]
* 111196927: interferon alpha-1-like [K05414]
* crfb2 (103046016): interferon alpha/beta receptor 2-like [K05131]
* jak1 (103033818): tyrosine-protein kinase JAK1 [K11217; EC 2.7.10.2]
* 103044144: tyrosine-protein kinase JAK1 [K11217; EC 2.7.10.2]
* tyk2 (103044715): LOW QUALITY PROTEIN: non-receptor tyrosine-protein kinase TYK2-like [K11219; EC 2.7.10.2]
* 111194953: signal transducer and activator of transcription 1-alpha/beta-like [K11220]
* stat1a (103028874): signal transducer and activator of transcription 1a [K11220]
* stat1b (103031000): signal transducer and activator of transcription 1b [K11220]
* stat2 (103021407): signal transducer and activator of transcription 2 isoform X1 [K11221]
* irf9 (103035258): interferon regulatory factor 9 isoform X1 [K04693]
* 103028720: C-X-C motif chemokine 11-6-like [K12671]
* cxcl-c13b (103030769): uncharacterized protein LOC103030769 [K05416]
* cxcl20 (103042437): C-X-C motif chemokine 11-like [K05416]
* 103027159: C-X-C motif chemokine 11-6-like [K12672]
* 103027450: C-X-C motif chemokine 11-6-like [K12672]
* 103028100: C-X-C motif chemokine 11-6-like [K12672]
* 107197135: C-X-C motif chemokine 11-6-like [K12672]

## Related pathways
* MAPK signaling pathway; Cytokine-cytokine receptor interaction; Ubiquitin mediated proteolysis; Apoptosis
